EMBL GEMs Pseudomonas anguilliseptica DSM 12111: Glycine, serine, alanine, and threonine metabolism
Organism: Pseudomonas anguilliseptica DSM 12111
3 reactions and 3 genes.
The model file names no subsystems; reactions are grouped by the subsystem or pathway that their identifiers have in BiGG, VMH, KEGG or MetaCyc, so a group may be only a fragment of its pathway.

1. HSDx, EC 1.1.1.3
   L-Homoserine + Nicotinamide adenine dinucleotide ⇌ L-Aspartate 4-semialdehyde + H+ + Nicotinamide adenine dinucleotide - reduced  (cytosol)
   Genes: WP_090387909.1

2. L-allo-Threonine Aldolase, EC 4.1.2.5
   L-Allo-threonine → Acetaldehyde + Glycine  (cytosol)
   Genes: WP_090379278.1 or WP_090382916.1

3. Threonine aldolase, EC 4.1.2.5
   L-Threonine → Acetaldehyde + Glycine  (cytosol)
   Genes: WP_090379278.1 or WP_090382916.1